Organism: Gossypium hirsutum
Source: MapMan bin assignment (PLAZA 5.0)

Genes assigned to this bin (2):
- Gohir.A03G048400
- Gohir.D03G118700

MapMan bin: RNA processing > RNA surveillance > exosome complex > associated co-factor activities > SUPERKILLER (SKI) regulation complex > RNA helicase component SKI2
Identifier: 16.4.1.2.6.1
Parent bin: RNA processing > RNA surveillance > exosome complex > associated co-factor activities > SUPERKILLER (SKI) regulation complex
